Organism: Gossypium hirsutum
Source: MapMan bin assignment (PLAZA 5.0)

Genes assigned to this bin (9):
Gohir.A03G171900, Gohir.A04G112500, Gohir.A04G112600, Gohir.A06G109300, Gohir.D02G195200, Gohir.D04G153700, Gohir.D04G153800, Gohir.D06G113500, Gohir.D13G055900

MapMan bin: External stimuli response > pathogen > pattern-triggered immunity (PTI) network > bacterial elicitor response > FLS2-BAK1 flagellin receptor complex > co-receptor kinase component (BAK1)
Identifier: 26.9.1.1.1.2
Parent bin: External stimuli response > pathogen > pattern-triggered immunity (PTI) network > bacterial elicitor response > FLS2-BAK1 flagellin receptor complex
